Chondroitin sulfate biosynthesis in Hypocryptadius cinnamomeus

Class: Glycan metabolism. Proteins placed by automatic annotation (unreviewed entries).

Member: protein xylosyltransferase (EC 2.4.2.26). Genes: Xylt2 (HYPCIN_R00167, A0A7L2Q2N5), Xylt1 (HYPCIN_R02086, A0A7L2Q4F8)
  L-seryl-[protein] + UDP-alpha-D-xylose = 3-O-(beta-D-xylosyl)-L-seryl-[protein] + UDP + H(+) [RHEA:50192]
